Dietary fiber binding in Vulpes vulpes
Subsystem of 9627 (GEMsforTrophicLevels), a genome-scale metabolic model of Vulpes vulpes. It holds 12 reactions.

1. Binding of Betaglucans with Glycocholate
   glycocholate + Beta-Glucans → Beta Glucan-Glycocholate Complex  (extracellular)
   Evidence: PMID 17251929

2. Binding of Betaglucans with Taurocholate
   taurocholate + Beta-Glucans → Beta Glucan-Taurocholic Acid Complex  (extracellular)
   Evidence: PMID 17251929

3. Binding of Betaglucans with Taurodeoxycholate
   Beta-Glucans + taurodeoxycholate → Beta Glucan-Taurodeoxycholic Acid Complex  (extracellular)
   Evidence: PMID 17251929

4. Binding of Guar Gums with Deoxyxholic Acid
   3alpha,12alpha-dihydroxy-5beta-cholanate + Gums → Guar Gum-Deoxyxholic Acid Complex  (extracellular)
   Evidence: PMID 21611850, 7825524

5. Binding of Guar Gums with Glycocholate
   glycocholate + Gums → Guar Gum-Glycocholate Complex  (extracellular)
   Evidence: PMID 21611850, 7825524

6. Binding of Guar Gums with Taurocholate
   taurocholate + Gums → Guar Gum-Taurocholic Acid Complex  (extracellular)
   Evidence: PMID 21611850, 7825524

7. Binding of Pectins with Deoxycholic Acid
   H+ + 3alpha,12alpha-dihydroxy-5beta-cholanate + Pectin → Pectin-Deoxycholic Acid Complex  (extracellular)
   Evidence: PMID 16925468, 12537466, 9808647

8. Binding of Pectins with Glycocholate
   glycocholate + H+ + Pectin → Pectin-Glycocholate Complex  (extracellular)
   Evidence: PMID 16925468, 12537466, 9808647

9. Binding of Pectins with Taurocholate
   H+ + taurocholate + Pectin → Pectin-Taurocholic Acid Complex  (extracellular)
   Evidence: PMID 16925468, 12537466, 9808647

10. Binding of Psyllium with Glycocholate
   glycocholate + Psyllium → Psillium-Glycocholic Acid Complex  (extracellular)

11. Binding of Psyllium with Taurocholate
   taurocholate + Psyllium → Psyllium-Taurocholic Acid Complex  (extracellular)

12. Binding of Psyllium with Taurodeoxycholate
   taurodeoxycholate + Psyllium → Psyllium-Taurodeoxycholic Acid Complex  (extracellular)